Clusters of the STRING functional association network
Organism: Panicum hallii var. hallii

Mixed, incl. MSP (Major sperm protein) domain, and EGF domain, unclasssified subfamily: GQ55_8G055700, GQ55_7G213100, GQ55_5G454400, GQ55_3G466700, GQ55_2G273800
Transcription initiation factor TFIID subunit A, and Bromodomain associated domain: GQ55_6G273900, GQ55_5G084400, GQ55_5G093500, GQ55_4G067700, GQ55_1G353100
Transcription factor TFIIH holo complex, and Transcription factor TFIIF complex: GQ55_9G011800, GQ55_9G300100, GQ55_9G304700, GQ55_9G577800, GQ55_9G594100, GQ55_7G116300, GQ55_7G334100, GQ55_6G035900, GQ55_6G036400, GQ55_5G004100, GQ55_5G141800, GQ55_5G198100, GQ55_4G013100, GQ55_3G073300, GQ55_3G083800, GQ55_3G183700, GQ55_3G297500
Transcription factor TFIIH holo complex, and Transcription factor TFIIF complex: GQ55_9G011800, GQ55_9G300100, GQ55_9G304700, GQ55_9G594100, GQ55_7G116300, GQ55_6G035900, GQ55_5G004100, GQ55_5G141800, GQ55_4G013100, GQ55_3G083800
Transcription factor TFIIH holo complex: GQ55_9G011800, GQ55_7G116300, GQ55_6G035900, GQ55_4G013100, GQ55_3G083800
Transcription factor TFIIF complex, and Transcription factor TFIIE complex: GQ55_9G300100, GQ55_9G304700, GQ55_9G594100, GQ55_5G004100, GQ55_5G141800
Transcription factor TFIIH core complex, and ATP-dependent helicase Rad3/Chl1-like: GQ55_7G334100, GQ55_6G036400, GQ55_5G198100, GQ55_3G073300, GQ55_3G297500
RNA Polymerase II Transcription Elongation, and snRNA processing: GQ55_9G139300, GQ55_9G147900, GQ55_9G266400, GQ55_9G335900, GQ55_9G365200, GQ55_9G435600, GQ55_9G519000, GQ55_8G039000, GQ55_8G043400, GQ55_8G252000, GQ55_7G082600, GQ55_7G092800, GQ55_7G166700, GQ55_7G215100, GQ55_7G302900, GQ55_7G303000, GQ55_7G321800, GQ55_7G330600, GQ55_7G344900, GQ55_6G039400, GQ55_5G048200, GQ55_5G237700, GQ55_5G375600, GQ55_5G444600, GQ55_5G476500, GQ55_5G506900, GQ55_4G001300, GQ55_4G133900, GQ55_4G156000, GQ55_4G156100, GQ55_4G155900, GQ55_4G301300, GQ55_4G326100, GQ55_4G335500, GQ55_3G024300, GQ55_3G039100, GQ55_3G102400, GQ55_3G103200, GQ55_3G133000, GQ55_3G153000, GQ55_3G212300, GQ55_3G219900, GQ55_3G278200, GQ55_3G425100, GQ55_3G434800, GQ55_2G007700, GQ55_2G062900, GQ55_2G140600, GQ55_2G247900, GQ55_2G432900, GQ55_2G439200, GQ55_2G459000, GQ55_1G011500, GQ55_1G196100, GQ55_1G274100, GQ55_1G369100, GQ55_1G406600
RNA Polymerase II Transcription Elongation, and snRNA processing: GQ55_9G139300, GQ55_9G147900, GQ55_9G266400, GQ55_9G335900, GQ55_9G365200, GQ55_9G435600, GQ55_9G519000, GQ55_8G039000, GQ55_8G043400, GQ55_8G252000, GQ55_7G082600, GQ55_7G092800, GQ55_7G166700, GQ55_7G215100, GQ55_7G303000, GQ55_7G321800, GQ55_7G330600, GQ55_7G344900, GQ55_6G039400, GQ55_5G048200, GQ55_5G237700, GQ55_5G375600, GQ55_5G444600, GQ55_5G476500, GQ55_5G506900, GQ55_4G133900, GQ55_4G156000, GQ55_4G156100, GQ55_4G155900, GQ55_4G301300, GQ55_3G024300, GQ55_3G039100, GQ55_3G102400, GQ55_3G103200, GQ55_3G133000, GQ55_3G212300, GQ55_3G219900, GQ55_3G278200, GQ55_3G425100, GQ55_3G434800, GQ55_2G007700, GQ55_2G062900, GQ55_2G140600, GQ55_2G247900, GQ55_2G432900, GQ55_2G439200, GQ55_2G459000, GQ55_1G011500, GQ55_1G196100, GQ55_1G274100, GQ55_1G369100, GQ55_1G406600
Transcription elongation from RNA polymerase II promoter, and RNA polymerase II, core complex: GQ55_9G139300, GQ55_9G147900, GQ55_9G435600, GQ55_8G039000, GQ55_8G252000, GQ55_7G082600, GQ55_7G092800, GQ55_7G166700, GQ55_7G215100, GQ55_7G303000, GQ55_7G321800, GQ55_6G039400, GQ55_5G375600, GQ55_5G476500, GQ55_5G506900, GQ55_4G301300, GQ55_3G039100, GQ55_3G103200, GQ55_3G133000, GQ55_3G212300, GQ55_3G219900, GQ55_3G278200, GQ55_3G425100, GQ55_3G434800, GQ55_2G007700, GQ55_2G062900, GQ55_2G140600, GQ55_2G432900, GQ55_2G439200, GQ55_1G011500, GQ55_1G196100, GQ55_1G406600
Transcription elongation from RNA polymerase II promoter, and RNA polymerase II, core complex: GQ55_9G139300, GQ55_9G147900, GQ55_9G435600, GQ55_8G039000, GQ55_8G252000, GQ55_7G082600, GQ55_7G092800, GQ55_7G321800, GQ55_6G039400, GQ55_5G375600, GQ55_5G476500, GQ55_5G506900, GQ55_3G039100, GQ55_3G103200, GQ55_3G133000, GQ55_3G212300, GQ55_3G219900, GQ55_3G278200, GQ55_3G425100, GQ55_3G434800, GQ55_2G007700, GQ55_2G062900, GQ55_2G140600, GQ55_2G432900, GQ55_2G439200, GQ55_1G011500, GQ55_1G196100
Mixed, incl. Response to cycloheximide, and Adaptor protein Cbl, N-terminal domain superfamily: GQ55_8G248300, GQ55_5G486200, GQ55_2G385600, GQ55_1G177000, GQ55_1G429900
RNA polymerase II, core complex, and Cdc73/Paf1 complex: GQ55_9G139300, GQ55_9G147900, GQ55_9G435600, GQ55_7G082600, GQ55_7G092800, GQ55_7G321800, GQ55_6G039400, GQ55_5G506900, GQ55_3G039100, GQ55_3G103200, GQ55_3G133000, GQ55_3G278200, GQ55_3G425100, GQ55_3G434800, GQ55_2G007700, GQ55_2G062900, GQ55_2G140600, GQ55_2G432900, GQ55_2G439200, GQ55_1G011500, GQ55_1G196100
Mixed, incl. RNA polymerase subunit 9, and Positive regulation of translational initiation: GQ55_9G435600, GQ55_7G082600, GQ55_3G039100, GQ55_3G278200, GQ55_3G434800, GQ55_2G062900, GQ55_2G140600, GQ55_2G432900, GQ55_2G439200, GQ55_1G011500
Positive regulation of translational initiation, and DNA-directed RNA polymerase subunit Rpo3/Rpb3/RPAC1: GQ55_3G278200, GQ55_2G062900, GQ55_2G140600, GQ55_2G439200, GQ55_1G011500
Cdc73/Paf1 complex: GQ55_9G139300, GQ55_7G092800, GQ55_6G039400, GQ55_2G007700, GQ55_1G196100
Mixed, incl. SH2 domain superfamily, and Mediator of RNA polymerase II transcription subunit 26c-like: GQ55_8G039000, GQ55_8G252000, GQ55_5G375600, GQ55_5G476500, GQ55_3G219900
Mixed, incl. snRNA processing, and RNA polymerase Rpb1, domain 3 superfamily: GQ55_9G266400, GQ55_9G335900, GQ55_9G365200, GQ55_9G519000, GQ55_8G043400, GQ55_7G330600, GQ55_5G048200, GQ55_5G237700, GQ55_5G444600, GQ55_4G155900, GQ55_3G024300, GQ55_3G102400, GQ55_2G247900, GQ55_2G459000, GQ55_1G369100
snRNA processing, and ARC6, IMS domain: GQ55_9G519000, GQ55_8G043400, GQ55_7G330600, GQ55_5G048200, GQ55_5G444600, GQ55_3G024300, GQ55_3G102400, GQ55_2G247900, GQ55_2G459000, GQ55_1G369100
Mixed, incl. ARC6, IMS domain, and DNA-directed RNA polymerase II subunit Rpb4-like: GQ55_7G330600, GQ55_3G024300, GQ55_3G102400, GQ55_2G459000, GQ55_1G369100
Integrator complex, and snRNA processing: GQ55_9G519000, GQ55_8G043400, GQ55_5G048200, GQ55_5G444600, GQ55_2G247900
RNA Polymerase III Transcription: GQ55_9G114100, GQ55_9G142000, GQ55_9G170900, GQ55_9G197800, GQ55_9G238000, GQ55_8G026400, GQ55_8G116600, GQ55_8G202500, GQ55_8G202400, GQ55_8G229800, GQ55_7G077800, GQ55_7G100500, GQ55_7G119700, GQ55_7G193300, GQ55_7G190000, GQ55_7G321600, GQ55_6G064500, GQ55_6G092900, GQ55_6G123000, GQ55_6G262400, GQ55_6G265700, GQ55_5G062900, GQ55_5G121700, GQ55_5G205600, GQ55_4G029100, GQ55_4G035100, GQ55_4G084800, GQ55_4G091000, GQ55_4G091100, GQ55_3G046500, GQ55_3G052600, GQ55_3G221600, GQ55_3G409100, GQ55_3G424200, GQ55_3G427300, GQ55_3G432700, GQ55_3G432800, GQ55_3G468700, GQ55_2G104000, GQ55_2G110900, GQ55_2G359200, GQ55_2G430800, GQ55_1G002900, GQ55_1G160700, GQ55_1G240200, GQ55_1G337100
RNA Polymerase III Transcription, and RNA polymerase I complex: GQ55_9G114100, GQ55_9G142000, GQ55_9G170900, GQ55_9G197800, GQ55_9G238000, GQ55_8G026400, GQ55_8G116600, GQ55_8G202400, GQ55_8G229800, GQ55_7G100500, GQ55_7G119700, GQ55_7G193300, GQ55_7G190000, GQ55_7G321600, GQ55_6G092900, GQ55_6G123000, GQ55_6G262400, GQ55_5G062900, GQ55_5G121700, GQ55_5G205600, GQ55_4G029100, GQ55_4G035100, GQ55_4G084800, GQ55_4G091000, GQ55_4G091100, GQ55_3G046500, GQ55_3G052600, GQ55_3G221600, GQ55_3G409100, GQ55_3G424200, GQ55_3G427300, GQ55_3G432700, GQ55_3G468700, GQ55_2G104000, GQ55_2G110900, GQ55_2G359200, GQ55_2G430800, GQ55_1G002900, GQ55_1G160700, GQ55_1G240200, GQ55_1G337100
RNA Polymerase III Transcription: GQ55_9G142000, GQ55_9G238000, GQ55_8G026400, GQ55_8G116600, GQ55_8G202400, GQ55_7G119700, GQ55_7G193300, GQ55_6G092900, GQ55_6G123000, GQ55_6G262400, GQ55_5G062900, GQ55_5G205600, GQ55_4G091000, GQ55_4G091100, GQ55_3G221600, GQ55_3G409100, GQ55_3G427300, GQ55_3G432700, GQ55_3G468700, GQ55_2G110900, GQ55_2G359200, GQ55_1G160700, GQ55_1G240200, GQ55_1G337100
RNA polymerase III complex: GQ55_8G026400, GQ55_8G116600, GQ55_7G119700, GQ55_7G193300, GQ55_6G123000, GQ55_5G062900, GQ55_5G205600, GQ55_4G091000, GQ55_4G091100, GQ55_3G221600, GQ55_3G409100, GQ55_3G427300, GQ55_3G432700, GQ55_3G468700, GQ55_2G110900, GQ55_2G359200, GQ55_1G240200, GQ55_1G337100
Mixed, incl. Growth factor receptor cysteine-rich domain superfamily, and EGF-type aspartate/asparagine hydroxylation site: GQ55_6G243400, GQ55_3G306500, GQ55_3G399100, GQ55_2G102800, GQ55_2G218000
RNA polymerase III complex: GQ55_8G116600, GQ55_7G193300, GQ55_6G123000, GQ55_5G062900, GQ55_5G205600, GQ55_4G091000, GQ55_3G221600, GQ55_3G409100, GQ55_2G359200, GQ55_1G240200, GQ55_1G337100
Mixed, incl. Transcription initiation from RNA polymerase III promoter, and tRNA 3-trailer cleavage: GQ55_7G193300, GQ55_6G123000, GQ55_5G205600, GQ55_3G409100, GQ55_2G359200, GQ55_1G337100
RNA polymerase I complex: GQ55_9G114100, GQ55_9G170900, GQ55_9G197800, GQ55_8G229800, GQ55_7G190000, GQ55_5G121700, GQ55_4G029100, GQ55_4G035100, GQ55_4G084800, GQ55_3G046500, GQ55_3G052600, GQ55_3G424200, GQ55_2G104000
RNA polymerase I complex, and Transcription initiation from RNA polymerase I promoter: GQ55_9G114100, GQ55_9G170900, GQ55_9G197800, GQ55_8G229800, GQ55_4G029100, GQ55_4G035100, GQ55_3G424200, GQ55_2G104000
Mixed, incl. Core mediator complex, and Mediator complex: GQ55_9G379200, GQ55_9G394800, GQ55_7G206700, GQ55_7G338600, GQ55_6G026000, GQ55_6G142900, GQ55_5G047300, GQ55_5G192200, GQ55_5G465400, GQ55_4G023700, GQ55_4G109400, GQ55_4G267200, GQ55_4G276000, GQ55_3G215700, GQ55_2G197300, GQ55_2G311000, MED10, GQ55_1G032500, GQ55_1G068900, GQ55_1G089300, GQ55_1G323000, GQ55_1G372300, GQ55_1G383000
Core mediator complex, and Mediator complex: GQ55_9G379200, GQ55_9G394800, GQ55_7G338600, GQ55_6G026000, GQ55_6G142900, GQ55_5G047300, GQ55_5G465400, GQ55_4G023700, GQ55_4G109400, GQ55_4G267200, GQ55_2G197300, GQ55_2G311000, MED10, GQ55_1G032500, GQ55_1G068900, GQ55_1G089300, GQ55_1G323000, GQ55_1G383000
Core mediator complex, and Mediator complex: GQ55_9G379200, GQ55_9G394800, GQ55_7G338600, GQ55_6G026000, GQ55_6G142900, GQ55_5G465400, GQ55_4G267200, GQ55_2G197300, GQ55_2G311000, MED10, GQ55_1G068900, GQ55_1G323000, GQ55_1G383000
Core mediator complex, and SMAD2/SMAD3:SMAD4 heterotrimer regulates transcription: GQ55_9G379200, GQ55_9G394800, GQ55_4G267200, GQ55_2G311000, MED10, GQ55_1G383000
Mixed, incl. Response to cycloheximide, and EGF-type aspartate/asparagine hydroxylation site: GQ55_9G144800, GQ55_7G212900, GQ55_7G212600, GQ55_7G297500, GQ55_2G226300
Mediator complex, subunit Med7/Med21-like, and Mediator complex subunit MED14: GQ55_6G026000, GQ55_5G465400, GQ55_2G197300, GQ55_1G068900, GQ55_1G323000
Positive regulation of DNA-templated transcription, elongation, and RNA polymerase II CTD heptapeptide repeat phosphatase activity: GQ55_9G209200, GQ55_9G470200, GQ55_9G476600, GQ55_9G514900, GQ55_8G069900, GQ55_8G185000, GQ55_7G289400, GQ55_6G001100, GQ55_6G011600, GQ55_6G215200, GQ55_5G012700, GQ55_5G033700, GQ55_5G085500, GQ55_5G214700, GQ55_5G328900, GQ55_5G341200, GQ55_5G517900, GQ55_4G037500, GQ55_4G268600, GQ55_4G274200, GQ55_3G054700, GQ55_3G078300, GQ55_3G154600, GQ55_3G284300, GQ55_3G284800, GQ55_3G407900, GQ55_3G448400, GQ55_2G283500, GQ55_2G458300, GQ55_2G473400, GQ55_1G027200, GQ55_1G265300, GQ55_1G315400, GQ55_1G421400, GQ55_1G422100, GQ55_1G422200
Positive regulation of DNA-templated transcription, elongation, and FCP1-like phosphatase, phosphatase domain: GQ55_9G470200, GQ55_9G476600, GQ55_8G069900, GQ55_8G185000, GQ55_7G289400, GQ55_6G001100, GQ55_6G011600, GQ55_6G215200, GQ55_5G012700, GQ55_5G033700, GQ55_5G328900, GQ55_5G341200, GQ55_5G517900, GQ55_4G268600, GQ55_3G054700, GQ55_3G284300, GQ55_3G284800, GQ55_3G407900, GQ55_3G448400, GQ55_2G458300, GQ55_2G473400, GQ55_1G027200, GQ55_1G265300, GQ55_1G422100
Positive regulation of DNA-templated transcription, elongation, and FCP1-like phosphatase, phosphatase domain: GQ55_9G470200, GQ55_8G069900, GQ55_8G185000, GQ55_7G289400, GQ55_6G001100, GQ55_6G215200, GQ55_5G012700, GQ55_5G033700, GQ55_5G328900, GQ55_5G341200, GQ55_5G517900, GQ55_4G268600, GQ55_3G284300, GQ55_3G284800, GQ55_3G407900, GQ55_3G448400, GQ55_2G458300, GQ55_1G027200, GQ55_1G265300
Mixed, incl. Nuclear cyclin-dependent protein kinase holoenzyme complex, and CID domain: GQ55_9G470200, GQ55_7G289400, GQ55_6G001100, GQ55_6G215200, GQ55_5G033700, GQ55_5G341200, GQ55_4G268600, GQ55_3G284300, GQ55_3G284800, GQ55_3G407900, GQ55_2G458300, GQ55_1G027200, GQ55_1G265300
